Fructose and mannose metabolism - Nitrosomonas communis
KEGG pathway nco00051
Organism: Nitrosomonas communis (Prokaryotes > Bacteria > Betaproteobacteria > Nitrosomonas)
The steps and any description are KEGG's general ones. This genome's genes are matched to them by orthology.
Class: Metabolism > Carbohydrate metabolism

GDP-Man biosynthesis, Fru-6P => GDP-Man (module M01000, complete in this genome)
(1) D-Fructose 6-phosphate <=> D-Mannose 6-phosphate. D-Mannose 6-phosphate <=> D-Fructose 6-phosphate (R00772, EC 5.3.1.8). Catalysed by mannose-1-phosphate guanylyltransferase / mannose-6-phosphate isomerase: cpsB (AAW31_03205).
(2) D-Mannose 6-phosphate <=> D-Mannose 1-phosphate (R01818, EC 5.4.2.8). Catalysed by phosphomannomutase: AAW31_03150.
(3) D-Mannose 1-phosphate => GDP-mannose. GTP + D-Mannose 1-phosphate <=> Diphosphate + GDP-mannose (R00885, EC 2.7.7.13). Catalysed by mannose-1-phosphate guanylyltransferase / mannose-6-phosphate isomerase: cpsB.

GDP-L-Fuc biosynthesis, GDP-Man => GDP-L-Fuc (module M01016, complete in this genome)
(1) GDP-mannose => GDP-4-dehydro-6-deoxy-D-mannose. GDP-mannose <=> GDP-4-dehydro-6-deoxy-D-mannose + H2O (R00888, EC 4.2.1.47). Catalysed by GDPmannose 4,6-dehydratase: AAW31_03160.
(2) GDP-4-dehydro-6-deoxy-D-mannose => GDP-L-fucose. GDP-L-fucose + NADP+ <=> GDP-4-dehydro-6-deoxy-D-mannose + NADPH + H+ (R05692, EC 1.1.1.271). Catalysed by GDP-L-fucose synthase: AAW31_03155.

Further reactions
  D-Fructose 6-phosphate => D-Fructose 1,6-bisphosphate. ATP + D-Fructose 6-phosphate <=> ADP + D-Fructose 1,6-bisphosphate (R00756, EC 2.7.1.11). Catalysed by ATP-dependent phosphofructokinase / diphosphate-dependent phosphofructokinase: AAW31_07680.
  D-Fructose 6-phosphate <=> D-Fructose 1,6-bisphosphate. Diphosphate + D-Fructose 6-phosphate <=> Orthophosphate + D-Fructose 1,6-bisphosphate (R00764, EC 2.7.1.90). Catalysed by ATP-dependent phosphofructokinase / diphosphate-dependent phosphofructokinase: AAW31_07680.
  D-Fructose 1,6-bisphosphate <=> D-Glyceraldehyde 3-phosphate. D-Fructose 1,6-bisphosphate <=> Glycerone phosphate + D-Glyceraldehyde 3-phosphate (R01068, EC 4.1.2.13). Catalysed by fructose-bisphosphate aldolase, class II: AAW31_06745, AAW31_12030; fructose-bisphosphate aldolase, class I: AAW31_12290.
  D-Glyceraldehyde 3-phosphate <=> Glycerone phosphate (R01015, EC 5.3.1.1). Catalysed by triosephosphate isomerase (TIM): AAW31_03900.
  D-Fructose 1-phosphate <=> Glycerone phosphate + D-Glyceraldehyde (R02568, EC 4.1.2.13). Catalysed by fructose-bisphosphate aldolase, class II: AAW31_06745, AAW31_12030; fructose-bisphosphate aldolase, class I: AAW31_12290.
  D-Mannose => D-Mannose 6-phosphate. Protein N(pi)-phospho-L-histidine + D-Mannose <=> Protein histidine + D-Mannose 6-phosphate (R02630, EC 2.7.1.191). Catalysed by mannose PTS system EIIA component: AAW31_11085.
  L-Fuculose 1-phosphate => (S)-Lactaldehyde + Glycerone phosphate. L-Fuculose 1-phosphate <=> Glycerone phosphate + (S)-Lactaldehyde (R02262, EC 4.1.2.17). Catalysed by L-fuculose-phosphate aldolase: AAW31_03280.

Modules complete in this genome
  GDP-L-Fuc biosynthesis, GDP-Man => GDP-L-Fuc (M01016)
  GDP-Man biosynthesis, Fru-6P => GDP-Man (M01000)
